A KEGG organism pathway
Organism: Burkholderia aenigmatica (Prokaryotes > Bacteria > Betaproteobacteria > Burkholderia)
Genes are placed on KEGG's reference pathway by orthology. The organism may not use every step.

## Reaction sequence 1 (genes listed for only part of it)
1) D-Erythrose 4-phosphate <=> 4-Phospho-D-erythronate. Reaction R01825. No gene is listed for this step.
2) 4-Phospho-D-erythronate <=> 2-Oxo-3-hydroxy-4-phosphobutanoate. Reaction R04210. No gene is listed for this step.
3) 2-Oxo-3-hydroxy-4-phosphobutanoate <=> O-Phospho-4-hydroxy-L-threonine. O-Phospho-4-hydroxy-L-threonine + 2-Oxoglutarate <=> 2-Oxo-3-hydroxy-4-phosphobutanoate + L-Glutamate (R05085, EC 2.6.1.52). Catalysed by phosphoserine aminotransferase: serC (L3V59_05175).
4) O-Phospho-4-hydroxy-L-threonine => 2-Amino-3-oxo-4-phosphonooxybutyrate. O-Phospho-4-hydroxy-L-threonine + NAD+ <=> 2-Amino-3-oxo-4-phosphonooxybutyrate + NADH + H+ (R05681, EC 1.1.1.262). Catalysed by 4-hydroxythreonine-4-phosphate dehydrogenase: pdxA (L3V59_15560).
5) 2-Amino-3-oxo-4-phosphonooxybutyrate => 3-Amino-2-oxopropyl phosphate. 2-Amino-3-oxo-4-phosphonooxybutyrate <=> 3-Amino-2-oxopropyl phosphate + CO2 (R07406, EC 1.1.1.262). Catalysed by 4-hydroxythreonine-4-phosphate dehydrogenase: pdxA.
6) 3-Amino-2-oxopropyl phosphate => Pyridoxine phosphate. 3-Amino-2-oxopropyl phosphate + 1-Deoxy-D-xylulose 5-phosphate <=> Pyridoxine phosphate + Orthophosphate + 2 H2O (R05838, EC 2.6.99.2). Catalysed by pyridoxine 5-phosphate synthase: pdxJ (L3V59_05660).
7) Pyridoxine phosphate => Pyridoxal phosphate. Pyridoxine phosphate + Oxygen <=> Hydrogen peroxide + Pyridoxal phosphate (R00278, EC 1.4.3.5). Catalysed by pyridoxamine 5'-phosphate oxidase: L3V59_32105, pdxH (L3V59_14795).

## Further reactions
* O-Phospho-4-hydroxy-L-threonine => 4-Hydroxy-L-threonine. O-Phospho-4-hydroxy-L-threonine + H2O <=> 4-Hydroxy-L-threonine + Orthophosphate (R05086, EC 4.2.3.1). Catalysed by threonine synthase: thrC (L3V59_10500).
* Pyridoxal => Pyridoxal phosphate. ATP + Pyridoxal <=> ADP + Pyridoxal phosphate (R00174, EC 2.7.1.35). Catalysed by pyridoxine kinase: pdxY (L3V59_06250).
* Pyridoxine <=> Pyridoxal. Pyridoxine + Oxygen <=> Pyridoxal + Hydrogen peroxide (R01711, EC 1.4.3.5). Catalysed by pyridoxamine 5'-phosphate oxidase: L3V59_32105, pdxH.
* Pyridoxine => Pyridoxine phosphate. ATP + Pyridoxine <=> ADP + Pyridoxine phosphate (R01909, EC 2.7.1.35). Catalysed by pyridoxine kinase: pdxY.
* Pyridoxamine phosphate => Pyridoxal phosphate. Pyridoxamine phosphate + H2O + Oxygen <=> Pyridoxal phosphate + Ammonia + Hydrogen peroxide (R00277, EC 1.4.3.5). Catalysed by pyridoxamine 5'-phosphate oxidase: L3V59_32105, pdxH.
* Pyridoxamine <=> Pyridoxal. Pyridoxamine + H2O + Oxygen <=> Pyridoxal + Ammonia + Hydrogen peroxide (R01710, EC 1.4.3.5). Catalysed by pyridoxamine 5'-phosphate oxidase: L3V59_32105, pdxH.
* Pyridoxamine => Pyridoxamine phosphate. ATP + Pyridoxamine <=> ADP + Pyridoxamine phosphate (R02493, EC 2.7.1.35). Catalysed by pyridoxine kinase: pdxY.

Name of this pathway: Vitamin B6 metabolism - Burkholderia aenigmatica
KEGG pathway baen00750
Class: Metabolism > Metabolism of cofactors and vitamins
